One subsystem of AGORA2 Dyadobacter beijingensis DSM 21582, a genome-scale metabolic model of Dyadobacter beijingensis DSM 21582, version 2.01: 14 reactions and 12 genes.

- D-ribulose 5-phosphate(2-) => 3,4-dihydroxy-2-butanone 4-phosphate + Formate + proton in the cytosol. 3,4-Dihydroxy-2-butanone-4-phosphate synthase (EC 4.1.99.12), encoded by 1121482.3.peg.1474. MetaNetX MNXR26412.
- 4-(1-D-Ribitylamino)-5-aminouracil + 3,4-dihydroxy-2-butanone 4-phosphate => 6,7-Dimethyl-8-(1-D-ribityl)lumazine + 2 Water + hydrogenphosphate in the cytosol. riboflavin synthase (EC 2.5.1.9), encoded by 1121482.3.peg.6165. MetaNetX MNXR82301.
- 2 6,7-Dimethyl-8-(1-D-ribityl)lumazine => 4-(1-D-Ribitylamino)-5-aminouracil + Riboflavin in the cytosol. riboflavin synthase (EC 2.5.1.9), encoded by 1121482.3.peg.411. MetaNetX MNXR84099.
- ATP + Riboflavin => ADP + FMN + proton in the cytosol. Riboflavin Kinase (EC 2.7.1.26), encoded by 1121482.3.peg.3379. KEGG R00549; MetaNetX MNXR103429.
- ATP + FMN + proton => Flavin adenine dinucleotide oxidized + Diphosphate in the cytosol. FMN Adenylyltransferase (EC 2.7.7.2), encoded by 1121482.3.peg.3379. Rhea 17240; KEGG R00161; MetaNetX MNXR95501.
- 4 Fe2+ + 4 proton + O2 => 4 Fe3+ + 2 Water in the cytosol. Ferroxidase (EC 1.16.3.1), encoded by g.29596.CDS.4791 or g.29596.CDS.535. MetaNetX MNXR2250.
- GTP + 3 Water => 2,5-Diamino-6-hydroxy-4-(5-phosphoribosylamino)-pyrimidine + Formate + 2 proton + Diphosphate in the cytosol. GTP cyclohydrolase II (EC 3.5.4.25), encoded by g.29596.CDS.1474. MetaNetX MNXR2835.
- 2,5-Diamino-6-hydroxy-4-(5-phosphoribosylamino)-pyrimidine + Water + proton => 5-Amino-6-(5-phosphoribosylamino)uracil + Ammonium in the cytosol. diaminohydroxyphosphoribosylaminopyrimidine deaminase (EC 3.5.4.26), encoded by g.29596.CDS.1076 and g.29596.CDS.1076. MetaNetX MNXR82287.
- 5-Amino-6-(5-phosphoribosylamino)uracil + proton + Nicotinamide adenine dinucleotide phosphate - reduced => 5-Amino-6-(5-phosphoribitylamino)uracil + Nicotinamide adenine dinucleotide phosphate in the cytosol. 5-amino-6-(5-phosphoribosylamino)uracil reductase (EC 1.1.1.193), encoded by 1121482.3.peg.1798. MetaNetX MNXR745.
- 5-Amino-6-(5-phosphoribitylamino)uracil + Water => 4-(1-D-Ribitylamino)-5-aminouracil + hydrogenphosphate in the cytosol. pyrimidine phosphatase (EC 3.1.3.-), no gene assigned. MetaNetX MNXR4352.
- GTP + 3 Water => 2,5-Diamino-6-(ribosylamino)-4-(3H)-pyrimidinone 5-phosphate + Formate + 2 proton + Diphosphate in the cytosol. GTP cyclohydrolase II (25drapp) (EC 3.5.4.25), encoded by 1121482.3.peg.1474.
- 2,5-Diamino-6-(ribosylamino)-4-(3H)-pyrimidinone 5-phosphate + Water + proton => 5-Amino-6-(5-phosphoribosylamino)uracil + Ammonium in the cytosol. diaminohydroxyphosphoribosylaminopryrimidine deaminase (25drapp) (EC 3.5.4.26), encoded by 1121482.3.peg.1798.
- ATP + GTP => AMP + Guanosine 3-diphosphate 5-triphosphate + proton in the cytosol. GTP diphosphokinase (EC 2.7.6.5), encoded by g.29596.CDS.2057. MetaNetX MNXR69192.
- Water + NMN => hydrogenphosphate + N-Ribosylnicotinamide in the cytosol. 5-Nucleotidase (dTMP) (EC 3.1.3.35, 3.1.3.5, 3.1.3.89), encoded by g.29596.CDS.4219 or g.29596.CDS.4627. MetaNetX MNXR15016.

Genes: 1121482.3.peg.1798, 1121482.3.peg.1474, g.29596.CDS.1076, g.29596.CDS.4791, g.29596.CDS.535, 1121482.3.peg.3379, g.29596.CDS.1474, g.29596.CDS.2057, g.29596.CDS.4219, g.29596.CDS.4627, 1121482.3.peg.6165, 1121482.3.peg.411

Subsystem: Vitamin B2 metabolism